Protein translocation > chloroplast > inner envelope TIC translocation system > redox regulon complex
Trochodendron aralioides, MapMan bin assignment (PLAZA 5.0)

Identifier: 23.1.3.5
Parent bin: Protein translocation > chloroplast > inner envelope TIC translocation system
Child terms with annotated genes: Protein translocation > chloroplast > inner envelope TIC translocation system > redox regulon complex > component Tic32 (2); Protein translocation > chloroplast > inner envelope TIC translocation system > redox regulon complex > component Tic55 (1); Protein translocation > chloroplast > inner envelope TIC translocation system > redox regulon complex > component Tic62 (1)

Protein translocation > chloroplast > inner envelope TIC translocation system > redox regulon complex > component Tic32 (2):
- TAR374G0966
- TAR629G1193

Protein translocation > chloroplast > inner envelope TIC translocation system > redox regulon complex > component Tic55 (1):
TAR626G1257

Protein translocation > chloroplast > inner envelope TIC translocation system > redox regulon complex > component Tic62 (1):
TAR628G1306
